Pathway: Phenylalanine metabolism - Usitatibacter palustris
KEGG pathway upl00360
Organism: Usitatibacter palustris (Prokaryotes > Bacteria > Betaproteobacteria > Usitatibacter)
The steps and any description are KEGG's general ones. This genome's genes are matched to them by orthology.
Class: Metabolism > Amino acid metabolism

Reactions:
- (3S)-3-Hydroxyadipyl-CoA => 3-Oxoadipyl-CoA. (3S)-3-Hydroxyadipyl-CoA + NAD+ <=> 3-Oxoadipyl-CoA + NADH + H+ (R06941, EC 1.1.1.157). Catalysed by 3-hydroxybutyryl-CoA dehydrogenase: paaH (DSM104440_02149).
- Phenylpyruvate <=> L-Phenylalanine. L-Phenylalanine + 2-Oxoglutarate <=> Phenylpyruvate + L-Glutamate (R00694, EC 2.6.1.1, 2.6.1.9). Catalysed by aspartate aminotransferase: aatA (DSM104440_02043); histidinol-phosphate aminotransferase: hisC (DSM104440_02368), hisC2 (DSM104440_03211).
- D-Phenylalanine => Phenylpyruvate. D-Phenylalanine + H2O + Quinone <=> Phenylpyruvate + Ammonia + Hydroquinone (R01374, EC 1.4.5.1). Catalysed by D-amino-acid dehydrogenase: dadA1_2 (DSM104440_02884).
- Phenylpyruvate => 2-Hydroxyphenylacetate. Phenylpyruvate + Oxygen <=> 2-Hydroxyphenylacetate + CO2 (R01372, EC 1.13.11.27). Catalysed by 4-hydroxyphenylpyruvate dioxygenase: hpd (DSM104440_02993).
- D-Phenylalanine <=> Phenylpyruvate. D-Phenylalanine + 2-Oxoglutarate <=> Phenylpyruvate + D-Glutamate (R01582, EC 2.6.1.21). Catalysed by D-alanine transaminase: dat (DSM104440_03681).
- L-Phenylalanine => L-Tyrosine. Tetrahydrobiopterin + L-Phenylalanine + Oxygen <=> Dihydrobiopterin + L-Tyrosine + H2O (R01795, EC 1.14.16.1). Catalysed by phenylalanine-4-hydroxylase: phhA (DSM104440_02990).
